Ketone body catabolism

Organism: Danio rerio
Source: Reactome R-DRE-77108; GO: ketone body catabolic process (GO:0046952)

Inferred computationally, by protein orthology, from the curated human pathway; names of forms and residue numbers follow that pathway's proteins.

Parent pathway: Ketone body metabolism

PMID: 21479626

Steps in order:

Step 1: D-beta hydroxybutyrate+NAD+ <=> acetoacetate+NADH+H+
Reaction: NAD + bHBA -> H+ + ACA + NADH
Takes place in: mitochondrial matrix
Enzyme or catalyst: BDH1 tetramer, 3-hydroxybutyrate dehydrogenase activity (EC 1.1.1.30)
Where:
  bHBA = (R)-3-hydroxybutyric acid
  ACA = acetoacetic acid
  BDH1 tetramer = complex of 4 BDH1
PMID: 1639787
Followed by: step 2

Step 2: acetoacetate + succinyl-CoA <=> acetoacetyl-CoA + succinate
Reaction: ACA + SUCC-CoA -> ACA-CoA + SUCCA
Takes place in: mitochondrial matrix
Enzyme or catalyst: OXCT dimers, succinyl-CoA:3-oxo-acid CoA-transferase activity (EC 2.8.3.5)
Where:
  SUCC-CoA = succinyl-CoA(5-)
  ACA-CoA = acetoacetyl-CoA(4-)
  SUCCA = succinate(2-)
  OXCT dimers = any of OXCT1 dimer, OXCT2 dimer
  OXCT1 dimer = complex of 2 oxct1a(40-520)
  OXCT2 dimer = complex of 2 Homologues of OXCT2
  Homologues of OXCT2 = any of oxct1b, oxct1a(40-517)
PMID: 11756565, 8751852
Followed by: step 3

Step 3: acetoacetyl-CoA + CoA <=> 2 acetyl-CoA
Reaction: ACA-CoA + CoA -> 2 Ac-CoA
Takes place in: mitochondrial matrix
Enzyme or catalyst: ACAT1 tetramer, acetyl-CoA C-acetyltransferase activity (EC 2.3.1.9)
Where:
  CoA = coenzyme A(4-)
  Ac-CoA = acetyl-CoA(4-)
  ACAT1 tetramer = complex of 4 ACAT1(35-427) (acat1)
PMID: 3709573

Genes (4): acat1, bdh1, oxct1a, oxct1b